Aminoacyl-tRNA biosynthesis - Bradyrhizobium ontarionense
KEGG pathway boy00970
Organism: Bradyrhizobium ontarionense (Prokaryotes > Bacteria > Alphaproteobacteria > Bradyrhizobium)
Genes are placed on KEGG's reference pathway by orthology. The organism may not use every step.
Only part of this genome's gene assignments is listed here.
Class: Genetic Information Processing > Translation

Reactions:
  L-Tyrosine => L-Tyrosyl-tRNA(Tyr). ATP + L-Tyrosine + tRNA(Tyr) <=> AMP + Diphosphate + L-Tyrosyl-tRNA(Tyr) (R02918, EC 6.1.1.1). Catalysed by tyrosyl-tRNA synthetase: tyrS (LQG66_04125).
  L-Alanine => L-Alanyl-tRNA. ATP + L-Alanine + tRNA(Ala) <=> AMP + Diphosphate + L-Alanyl-tRNA (R03038, EC 6.1.1.7). Catalysed by alanyl-tRNA synthetase: alaS (LQG66_36330).
  L-Arginine => L-Arginyl-tRNA(Arg). ATP + L-Arginine + tRNA(Arg) <=> AMP + Diphosphate + L-Arginyl-tRNA(Arg) (R03646, EC 6.1.1.19). Catalysed by arginyl-tRNA synthetase: argS (LQG66_06305).
  L-Asparaginyl-tRNA(Asn) => L-Aspartyl-tRNA(Asn). L-Asparaginyl-tRNA(Asn) + L-Glutamate + Orthophosphate + ADP <=> L-Aspartyl-tRNA(Asn) + L-Glutamine + ATP + H2O (R04212, EC 6.3.5.6). Catalysed by aspartyl-tRNA(Asn)/glutamyl-tRNA(Gln) amidotransferase subunit A: gatA (LQG66_07865); aspartyl-tRNA(Asn)/glutamyl-tRNA(Gln) amidotransferase subunit B: gatB (LQG66_07855); aspartyl-tRNA(Asn)/glutamyl-tRNA(Gln) amidotransferase subunit C: gatC (LQG66_07875).
  L-Cysteine => L-Cysteinyl-tRNA(Cys). ATP + L-Cysteine + tRNA(Cys) <=> AMP + Diphosphate + L-Cysteinyl-tRNA(Cys) (R03650, EC 6.1.1.16). Catalysed by cysteinyl-tRNA synthetase: cysS (LQG66_00750).
  Glutaminyl-tRNA => L-Glutamyl-tRNA(Gln). Glutaminyl-tRNA + L-Glutamate + Orthophosphate + ADP <=> L-Glutamyl-tRNA(Gln) + L-Glutamine + ATP + H2O (R03905, EC 6.3.5.7). Catalysed by aspartyl-tRNA(Asn)/glutamyl-tRNA(Gln) amidotransferase subunit A: gatA; aspartyl-tRNA(Asn)/glutamyl-tRNA(Gln) amidotransferase subunit B: gatB; aspartyl-tRNA(Asn)/glutamyl-tRNA(Gln) amidotransferase subunit C: gatC.
  Glycine => Glycyl-tRNA(Gly). ATP + Glycine + tRNA(Gly) <=> AMP + Diphosphate + Glycyl-tRNA(Gly) (R03654, EC 6.1.1.14). Catalysed by glycyl-tRNA synthetase alpha chain: LQG66_14000; glycyl-tRNA synthetase beta chain: glyS (LQG66_13990).
  L-Histidine => L-Histidyl-tRNA(His). ATP + L-Histidine + tRNA(His) <=> AMP + Diphosphate + L-Histidyl-tRNA(His) (R03655, EC 6.1.1.21). Catalysed by histidyl-tRNA synthetase: hisS (LQG66_30820).
  L-Isoleucine => L-Isoleucyl-tRNA(Ile). ATP + L-Isoleucine + tRNA(Ile) <=> AMP + Diphosphate + L-Isoleucyl-tRNA(Ile) (R03656, EC 6.1.1.5). Catalysed by isoleucyl-tRNA synthetase: ileS (LQG66_30670).
  L-Leucine => L-Leucyl-tRNA. ATP + L-Leucine + tRNA(Leu) <=> AMP + Diphosphate + L-Leucyl-tRNA (R03657, EC 6.1.1.4). Catalysed by leucyl-tRNA synthetase: leuS (LQG66_23095).
  L-Lysine => L-Lysyl-tRNA. ATP + L-Lysine + tRNA(Lys) <=> AMP + Diphosphate + L-Lysyl-tRNA (R03658, EC 6.1.1.6). Catalysed by lysyl-tRNA synthetase, class I: LQG66_27315.
  L-Methionine => L-Methionyl-tRNA. ATP + L-Methionine + tRNA(Met) <=> AMP + Diphosphate + L-Methionyl-tRNA (R03659, EC 6.1.1.10). Catalysed by methionyl-tRNA synthetase: metG (LQG66_05320).
  L-Phenylalanine => L-Phenylalanyl-tRNA(Phe). ATP + L-Phenylalanine + tRNA(Phe) <=> AMP + Diphosphate + L-Phenylalanyl-tRNA(Phe) (R03660, EC 6.1.1.20). Catalysed by phenylalanyl-tRNA synthetase alpha chain: pheS (LQG66_22830); phenylalanyl-tRNA synthetase beta chain: pheT (LQG66_22840).
  L-Serine => L-Seryl-tRNA(Ser). ATP + L-Serine + tRNA(Ser) <=> AMP + Diphosphate + L-Seryl-tRNA(Ser) (R03662, EC 6.1.1.11). Catalysed by seryl-tRNA synthetase: serS (LQG66_06265).
  L-Threonine => L-Threonyl-tRNA(Thr). ATP + L-Threonine + tRNA(Thr) <=> AMP + Diphosphate + L-Threonyl-tRNA(Thr) (R03663, EC 6.1.1.3). Catalysed by threonyl-tRNA synthetase: thrS (LQG66_09765).
  L-Tryptophan => L-Tryptophanyl-tRNA(Trp). ATP + L-Tryptophan + tRNA(Trp) <=> AMP + Diphosphate + L-Tryptophanyl-tRNA(Trp) (R03664, EC 6.1.1.2). Catalysed by tryptophanyl-tRNA synthetase: trpS (LQG66_23520), trpS (LQG66_30165).
  L-Aspartate => L-Aspartyl-tRNA(Asp). tRNA(Asp) + L-Aspartate + ATP <=> L-Aspartyl-tRNA(Asp) + Diphosphate + AMP (R05577, EC 6.1.1.12). Catalysed by aspartyl-tRNA synthetase: aspS (LQG66_03010).
  L-Glutamate => L-Glutamyl-tRNA(Glu). tRNA(Glu) + L-Glutamate + ATP <=> L-Glutamyl-tRNA(Glu) + Diphosphate + AMP (R05578, EC 6.1.1.17). Catalysed by glutamyl-tRNA synthetase: gltX (LQG66_06715).
  L-Serine => L-Seryl-tRNA(Sec). ATP + L-Serine + tRNA(Sec) <=> AMP + Diphosphate + L-Seryl-tRNA(Sec) (R08218, EC 6.1.1.11). Catalysed by seryl-tRNA synthetase: serS.

Other genes on the map:
  LQG66_09560: tRNA-Tyr [K14236]
